UDP-alpha-D-glucuronate biosynthesis in Thermodesulfovibrio aggregans

Class: Nucleotide-sugar biosynthesis. Proteins placed by automatic annotation (unreviewed entries).

Sub-pathway: UDP-alpha-D-glucuronate from UDP-alpha-D-glucose
Step 1 of 1: UDP-glucose 6-dehydrogenase (EC 1.1.1.22). Genes: TAGGR_1179 (A0A0U9HLX4)
  UDP-alpha-D-glucose + 2 NAD(+) + H2O = UDP-alpha-D-glucuronate + 2 NADH + 3 H(+) [RHEA:23596]
